Pathway: Valine, leucine and isoleucine biosynthesis - Corynebacterium dentalis WGS1543
KEGG pathway cden00290
Organism: Corynebacterium dentalis WGS1543
Genes are placed on KEGG's reference pathway by orthology. The organism may not use every step.
Only part of this genome's gene assignments is listed here.
Class: Metabolism > Amino acid metabolism

[Reactions]
- L-Threonine => 2-Oxobutanoate. L-Threonine <=> 2-Oxobutanoate + Ammonia (R00996, EC 4.3.1.19). Catalysed by threonine dehydratase: ilvA (ACF3NM_04290).

[Modules complete in this genome]
- Isoleucine biosynthesis, threonine => 2-oxobutanoate => isoleucine (M00570)
